A KEGG organism pathway
Organism: Legionella micdadei (Prokaryotes > Bacteria > other Gammaproteobacteria > Legionella)
Projected from a reference pathway through KEGG orthologs, so not all of it need apply to this organism.

## Reaction sequence 1
(1) D-Ribulose 5-phosphate <=> D-Arabinose 5-phosphate. D-Arabinose 5-phosphate <=> D-Ribulose 5-phosphate (R01530, EC 5.3.1.13). Catalysed by arabinose-5-phosphate isomerase: kdsD (LMI_1234).
(2) D-Arabinose 5-phosphate => 3-Deoxy-D-manno-octulosonate 8-phosphate. 3-Deoxy-D-manno-octulosonate 8-phosphate + Orthophosphate <=> Phosphoenolpyruvate + D-Arabinose 5-phosphate + H2O (R03254, EC 2.5.1.55). Catalysed by 2-dehydro-3-deoxyphosphooctonate aldolase (KDO 8-P synthase): kdsA (LMI_1950).
(3) 3-Deoxy-D-manno-octulosonate 8-phosphate => 3-Deoxy-D-manno-octulosonate. 3-Deoxy-D-manno-octulosonate 8-phosphate + H2O <=> 3-Deoxy-D-manno-octulosonate + Orthophosphate (R03350, EC 3.1.3.45). Catalysed by 3-deoxy-D-manno-octulosonate 8-phosphate phosphatase (KDO 8-P phosphatase): kdsC (LMI_1233).
(4) 3-Deoxy-D-manno-octulosonate => CMP-3-deoxy-D-manno-octulosonate. CTP + 3-Deoxy-D-manno-octulosonate <=> Diphosphate + CMP-3-deoxy-D-manno-octulosonate (R03351, EC 2.7.7.38). Catalysed by 3-deoxy-manno-octulosonate cytidylyltransferase (CMP-KDO synthetase): kdsB (LMI_1021).

## Reaction sequence 2
(1) D-Glucose 1-phosphate => dTDP-glucose. dTTP + D-Glucose 1-phosphate <=> Diphosphate + dTDP-glucose (R02328, EC 2.7.7.24). Catalysed by glucose-1-phosphate thymidylyltransferase: rmlA (LMI_2889).
(2) dTDP-glucose => dTDP-4-oxo-6-deoxy-D-glucose. dTDP-glucose <=> dTDP-4-oxo-6-deoxy-D-glucose + H2O (R06513, EC 4.2.1.46). Catalysed by dTDP-glucose 4,6-dehydratase: rmlB (LMI_2890).
(3) dTDP-4-oxo-6-deoxy-D-glucose <=> dTDP-4-dehydro-beta-L-rhamnose (R06514, EC 5.1.3.13). Catalysed by dTDP-4-dehydrorhamnose 3,5-epimerase: LMI_2133.
(4) dTDP-4-dehydro-beta-L-rhamnose => dTDP-L-rhamnose. dTDP-L-rhamnose + NADP+ <=> dTDP-4-dehydro-beta-L-rhamnose + NADPH + H+ (R02777, EC 1.1.1.133). Catalysed by dTDP-4-dehydrorhamnose reductase: rmlD (LMI_2134).

## Reaction sequence 3
(1) GDP-mannose => GDP-4-dehydro-6-deoxy-D-mannose. GDP-mannose <=> GDP-4-dehydro-6-deoxy-D-mannose + H2O (R00888, EC 4.2.1.47). Catalysed by GDPmannose 4,6-dehydratase: gca (LMI_3103), gmd (LMI_3129).
(2) GDP-4-dehydro-6-deoxy-D-mannose => GDP-L-fucose. GDP-L-fucose + NADP+ <=> GDP-4-dehydro-6-deoxy-D-mannose + NADPH + H+ (R05692, EC 1.1.1.271). Catalysed by GDP-L-fucose synthase: GER (LMI_3130).

## Reaction sequence 4 (genes listed for only part of it)
(1) D-Glucose 1-phosphate <=> CDP-glucose. CTP + D-Glucose 1-phosphate <=> Diphosphate + CDP-glucose (R00956, EC 2.7.7.33). Catalysed by glucose-1-phosphate cytidylyltransferase: rfbF (LMI_3109).
(2) CDP-glucose => CDP-4-dehydro-6-deoxy-D-glucose. CDP-glucose <=> CDP-4-dehydro-6-deoxy-D-glucose + H2O (R02426, EC 4.2.1.45). Catalysed by CDP-glucose 4,6-dehydratase: rfbG (LMI_3127).
(3) CDP-4-dehydro-6-deoxy-D-glucose => CDP-4-dehydro-3,6-dideoxy-D-glucose. CDP-4-dehydro-3,6-dideoxy-D-glucose + NAD+ + H2O <=> CDP-4-dehydro-6-deoxy-D-glucose + NADH + H+ (R03391, EC 1.17.1.1). Catalysed by CDP-4-dehydro-6-deoxyglucose reductase, E3: ubiB (LMI_3135); CDP-4-dehydro-6-deoxyglucose reductase, E1: LMI_3110. Alternatively: CDP-4-dehydro-3,6-dideoxy-D-glucose + NADP+ + H2O <=> CDP-4-dehydro-6-deoxy-D-glucose + NADPH + H+ (R03392, EC 1.17.1.1). Catalysed by CDP-4-dehydro-6-deoxyglucose reductase, E3: ubiB; CDP-4-dehydro-6-deoxyglucose reductase, E1: LMI_3110.
(4) CDP-4-dehydro-3,6-dideoxy-D-glucose => CDP-3,6-dideoxy-D-glucose. Reaction R04265. No gene is listed for this step.
(5) CDP-3,6-dideoxy-D-glucose <=> CDP-3,6-dideoxy-D-mannose. Reaction R04266. No gene is listed for this step.

## Reaction sequence 5 (genes listed for only part of it)
(1) Sedoheptulose 7-phosphate <=> D-glycero-alpha-D-manno-Heptose 7-phosphate (R09769, EC 5.3.1.28). Catalysed by D-sedoheptulose 7-phosphate isomerase: gmhA (LMI_3164).
(2) D-glycero-alpha-D-manno-Heptose 7-phosphate => D-glycero-alpha-D-manno-Heptose 1,7-bisphosphate. Reaction R09770. No gene is listed for this step.
(3) D-glycero-alpha-D-manno-Heptose 1,7-bisphosphate => D-glycero-alpha-D-manno-Heptose 1-phosphate. D-glycero-alpha-D-manno-Heptose 1,7-bisphosphate + H2O <=> D-glycero-alpha-D-manno-Heptose 1-phosphate + Orthophosphate (R09771, EC 3.1.3.83). Catalysed by D-glycero-D-manno-heptose 1,7-bisphosphate phosphatase: gmhB (LMI_0943).
(4) D-glycero-alpha-D-manno-Heptose 1-phosphate => GDP-D-glycero-alpha-D-manno-heptose. Reaction R09772. No gene is listed for this step.

## Reaction sequence 6 (genes listed for only part of it)
(1) UDP-N-acetyl-alpha-D-glucosamine => UDP-N-acetyl-2-amino-2-deoxy-D-glucuronate. UDP-N-acetyl-alpha-D-glucosamine + 2 NAD+ + H2O <=> UDP-N-acetyl-2-amino-2-deoxy-D-glucuronate + 2 NADH + 2 H+ (R00421, EC 1.1.1.136). Catalysed by UDP-N-acetyl-D-glucosamine/UDP-N-acetyl-D-galactosamine dehydrogenase: capL (LMI_1075).
(2) UDP-N-acetyl-2-amino-2-deoxy-D-glucuronate <=> UDP-N-acetyl-D-galactosaminuronic acid. Reaction R08706. No gene is listed for this step.
(3) From the substrate of step 1: UDP-N-acetyl-alpha-D-glucosamine => UDP-N-acetyl-D-galactosamine. Reaction R00418. No gene is listed for this step.
(4) UDP-N-acetyl-D-galactosamine => UDP-N-acetyl-D-galactosaminuronic acid. UDP-N-acetyl-D-galactosamine + 2 NAD+ + H2O <=> UDP-N-acetyl-D-galactosaminuronic acid + 2 NADH + 2 H+ (R06894, EC 1.1.1.-). Catalysed by UDP-N-acetyl-D-glucosamine/UDP-N-acetyl-D-galactosamine dehydrogenase: capL.

## Reaction sequence 7 (genes listed for only part of it)
(1) UDP-N-acetyl-alpha-D-glucosamine => UDP-2-acetamido-4-dehydro-2,6-dideoxyglucose. Reaction R10266. No gene is listed for this step.
(2) UDP-2-acetamido-4-dehydro-2,6-dideoxyglucose => UDP-2-acetamido-2,6-dideoxy-alpha-D-glucose. UDP-2-acetamido-4-dehydro-2,6-dideoxyglucose + NADPH + H+ <=> UDP-2-acetamido-2,6-dideoxy-alpha-D-glucose + NADP+ (R12556, EC 1.1.1.426). Catalysed by UDP-N-acetyl-alpha-D-quinovosamine dehydrogenase: galE (LMI_2119). Alternatively: UDP-2-acetamido-4-dehydro-2,6-dideoxyglucose + NADH + H+ <=> UDP-2-acetamido-2,6-dideoxy-alpha-D-glucose + NAD+ (R12760, EC 1.1.1.426). Catalysed by UDP-N-acetyl-alpha-D-quinovosamine dehydrogenase: galE.

## Further reactions
  UDP-glucose => UDP-glucuronate. UDP-glucose + H2O + 2 NAD+ <=> UDP-glucuronate + 2 NADH + 2 H+ (R00286, EC 1.1.1.22). Catalysed by UDPglucose 6-dehydrogenase: udg (LMI_1168).
  Sedoheptulose 7-phosphate <=> D-glycero-beta-D-manno-Heptose 7-phosphate (R05645, EC 5.3.1.28). Catalysed by D-sedoheptulose 7-phosphate isomerase: gmhA.
  D-glycero-beta-D-manno-Heptose 1,7-bisphosphate => D-glycero-beta-D-manno-Heptose 1-phosphate. D-glycero-beta-D-manno-Heptose 1,7-bisphosphate + H2O <=> D-glycero-beta-D-manno-Heptose 1-phosphate + Orthophosphate (R05647, EC 3.1.3.82). Catalysed by D-glycero-D-manno-heptose 1,7-bisphosphate phosphatase: gmhB.
  UDP-2-acetamido-2-deoxy-alpha-D-ribo-hex-3-uluronate => UDP-2-acetamido-3-amino-2,3-dideoxy-alpha-D-glucuronate. UDP-2-acetamido-2-deoxy-alpha-D-ribo-hex-3-uluronate + L-Glutamate <=> UDP-2-acetamido-3-amino-2,3-dideoxy-alpha-D-glucuronate + 2-Oxoglutarate (R10141, EC 2.6.1.98). Catalysed by UDP-2-acetamido-2-deoxy-ribo-hexuluronate aminotransferase: degT (LMI_1805).
  D-Mannose 1-phosphate <=> GDP-mannose. GTP + D-Mannose 1-phosphate <=> Diphosphate + GDP-mannose (R00885, EC 2.7.7.13). Catalysed by mannose-1-phosphate guanylyltransferase / mannose-6-phosphate isomerase: xanB (LMI_2138), manC (LMI_3128).
  D-Glucose 1-phosphate <=> UDP-glucose. UTP + D-Glucose 1-phosphate <=> Diphosphate + UDP-glucose (R00289, EC 2.7.7.9). Catalysed by UTP--glucose-1-phosphate uridylyltransferase: gtaB (LMI_1169).
  N-Acetyl-alpha-D-glucosamine 1-phosphate => UDP-N-acetyl-alpha-D-glucosamine. UTP + N-Acetyl-alpha-D-glucosamine 1-phosphate <=> Diphosphate + UDP-N-acetyl-alpha-D-glucosamine (R00416, EC 2.7.7.23). Catalysed by bifunctional UDP-N-acetylglucosamine pyrophosphorylase / glucosamine-1-phosphate N-acetyltransferase: glmU (LMI_0122).

This pathway is O-Antigen nucleotide sugar biosynthesis - Legionella micdadei.
KEGG pathway tmc00541
Class: Metabolism > Glycan biosynthesis and metabolism

## Modules complete in this genome
  CMP-KDO biosynthesis, ribulose-5P => CMP-KDO (M00063)
  dTDP-L-Rha biosynthesis, Glc-1P => dTDP-L-Rha (M00793)
  GDP-L-Fuc biosynthesis, GDP-Man => GDP-L-Fuc (M01016)
